Glycerol degradation via glycerol kinase pathway in Terrimicrobium sacchariphilum

Class: Polyol metabolism. Proteins placed by automatic annotation (unreviewed entries).

Sub-pathway: sn-glycerol 3-phosphate from glycerol
Step 1 of 1: glycerol kinase (EC 2.7.1.30). Genes: glpK (TSACC_3138, A0A146GEL4)
  glycerol + ATP = sn-glycerol 3-phosphate + ADP + H(+) [RHEA:21644]
